MapMan bin: Cytoskeleton organisation > microtubular network > alpha-beta-Tubulin heterodimer
Species: Pisum sativum
Database: MapMan bin assignment (PLAZA 5.0)
Identifier: 20.1.1
Parent bin: Cytoskeleton organisation > microtubular network
Child terms with annotated genes: Cytoskeleton organisation > microtubular network > alpha-beta-Tubulin heterodimer > component alpha-Tubulin (5); Cytoskeleton organisation > microtubular network > alpha-beta-Tubulin heterodimer > component beta-Tubulin (8)

Cytoskeleton organisation > microtubular network > alpha-beta-Tubulin heterodimer > component alpha-Tubulin (5):
- Psat6g213200
- Psat4g079840
- Psat5g091400
- Psat3g088680
- Psat1g095360

Cytoskeleton organisation > microtubular network > alpha-beta-Tubulin heterodimer > component beta-Tubulin (8):
- Psat1g165360
- Psat3g080760
- Psat4g001560
- Psat5g014280
- Psat6g198160
- Psat7g033520
- Psat7g093840
- Psat7g241640
